Organism: Triticum dicoccoides
Source: MapMan bin assignment (PLAZA 5.0)

Protein (2):
- LOC119270117 (protein THYLAKOID RHODANESE-LIKE, chloroplastic-like)
- LOC119278192 (protein THYLAKOID RHODANESE-LIKE, chloroplastic-like)

Protein (2):
LOC119310880 TRIDC5AG040870

MapMan bin: Photosynthesis > photophosphorylation > linear electron flow > ferredoxin-NADP reductase (FNR) activity > FNR membrane-tethering
Identifier: 1.1.5.2.2
Parent bin: Photosynthesis > photophosphorylation > linear electron flow > ferredoxin-NADP reductase (FNR) activity
Child terms with annotated genes: Photosynthesis > photophosphorylation > linear electron flow > ferredoxin-NADP reductase (FNR) activity > FNR membrane-tethering > FNR-recruitment protein (TROL) (2); Photosynthesis > photophosphorylation > linear electron flow > ferredoxin-NADP reductase (FNR) activity > FNR membrane-tethering > FNR-interacting protein (TIC62) (2)
